Organism: Photorhabdus khanii NC19. Proteins placed by automatic annotation (unreviewed entries).

Sub-pathway: D-glycero-alpha-D-manno-heptose 7-phosphate and D-glycero-beta-D-manno-heptose 7-phosphate from sedoheptulose 7-phosphate
Step 1 of 1: D-sedoheptulose-7-phosphate isomerase (EC 5.3.1.28). Genes: gmhA (PTE_04281, W3V200)
  2 D-sedoheptulose 7-phosphate = D-glycero-alpha-D-manno-heptose 7-phosphate + D-glycero-beta-D-manno-heptose 7-phosphate [RHEA:27489]

Pathway: D-glycero-D-manno-heptose 7-phosphate biosynthesis (carbohydrate biosynthesis) in Photorhabdus khanii NC19.
